Organism: Colobus angolensis palliatus. Proteins placed by automatic annotation (unreviewed entries).

Sub-pathway: thiamine diphosphate from thiamine
Step 1 of 1. Genes: ENSCANG00000031328.1 (A0A2K5IGG6)
  thiamine + UTP = thiamine diphosphate + UMP + H(+) [RHEA:79423]

Not placed at a step:
Other members. Genes: ENSCANG00000031328.1 (A0A2K5IGL7)

Pathway: thiamine diphosphate biosynthesis (cofactor biosynthesis) in Colobus angolensis palliatus.
